NAD(+) biosynthesis in Brevundimonas subvibrioides ATCC 15264

Class: Cofactor biosynthesis. Proteins placed by automatic annotation (unreviewed entries).

Sub-pathway: iminoaspartate from L-aspartate (oxidase route)
Step 1 of 1: L-aspartate oxidase (EC 1.4.3.16). Genes: Bresu_0966 (D9QN78)
  L-aspartate + O2 = iminosuccinate + H2O2 [RHEA:25876]

Sub-pathway: quinolinate from iminoaspartate
Step 1 of 1: quinolinate synthase (EC 2.5.1.72). Genes: nadA (Bresu_0964, D9QN76)
  iminosuccinate + dihydroxyacetone phosphate = quinolinate + phosphate + 2 H2O + H(+) [RHEA:25888]

Sub-pathway: nicotinate D-ribonucleotide from quinolinate
Step 1 of 1: nicotinate-nucleotide diphosphorylase (carboxylating) (EC 2.4.2.19). Genes: Bresu_0967 (D9QN79)
  nicotinate beta-D-ribonucleotide + CO2 + diphosphate = quinolinate + 5-phospho-alpha-D-ribose 1-diphosphate + 2 H(+) [RHEA:12733]

Sub-pathway: deamido-NAD(+) from nicotinate D-ribonucleotide
Step 1 of 1: nicotinate-nucleotide adenylyltransferase (EC 2.7.7.18). Genes: nadD (Bresu_0143, D9QIF5)
  nicotinate beta-D-ribonucleotide + ATP + H(+) = deamido-NAD(+) + diphosphate [RHEA:22860]

Sub-pathway: NAD(+) from deamido-NAD(+) (L-Gln route)
Step 1 of 1: NAD(+) synthase (glutamine-hydrolyzing) (EC 6.3.5.1). Genes: nadE (Bresu_0326, D9QJN9)
  deamido-NAD(+) + L-glutamine + ATP + H2O = L-glutamate + AMP + diphosphate + NAD(+) + H(+) [RHEA:24384]
